Organism: Eucalyptus grandis
Source: MapMan bin assignment (PLAZA 5.0)

Clathrin coated (CCV) machinery (53):
- LOC104445304 (clathrin light chain 2)
- LOC104433514 (AP-1 complex subunit mu-2)
- LOC104448838 (AP-2 complex subunit sigma)
- LOC104439614 (putative clathrin assembly protein At5g57200)
- LOC104427146 (clathrin coat assembly protein AP180)
- LOC104451219 (AP-4 complex subunit mu)
- LOC104415933 (AP-1 complex subunit sigma-1)
- LOC104434073 (AP-1 complex subunit gamma-2)
- LOC104419934 (putative clathrin assembly protein At1g03050)
- LOC104421802 (AP-1 complex subunit sigma-1)
- LOC104436941 (beta-adaptin-like protein A)
- LOC104453488 (epidermal growth factor receptor substrate 15-like 1)
- LOC104448939 (epidermal growth factor receptor substrate 15)
- LOC104445831 (uncharacterized LOC104445831)
- LOC104441729 (beta-adaptin-like protein C)
- LOC104426595 (uncharacterized LOC104426595)
- LOC104444077 (auxilin-related protein 2)
- LOC104454406 (clathrin heavy chain 2)
- LOC104421061 (clathrin heavy chain 1)
- LOC104420877 (AP3-complex subunit beta-A)
- Eucgr.D00271
- LOC104418064 (auxilin-related protein 2)
- LOC104443559 (AP-2 complex subunit mu)
- LOC104448845 (uncharacterized LOC104448845)
- LOC104436539 (AP-4 complex subunit sigma)
- LOC104444186 (AP-4 complex subunit epsilon)
- LOC104421523 (AP-1 complex subunit sigma-1)
- LOC104448343 (AP-5 complex subunit mu)
- LOC104449904 (protein MODIFIED TRANSPORT TO THE VACUOLE 1)
- LOC104415995 (auxilin-related protein 2)
- LOC104414695 (trichohyalin)
- Eucgr.F01588
- LOC104423086 (protein MODIFIED TRANSPORT TO THE VACUOLE 1)
- LOC104425798 (AP-3 complex subunit delta)
- LOC104420032 (clathrin light chain 2)
- LOC104421582 (uncharacterized LOC104421582)
- LOC104420026 (dynamin-2A-like)
- Eucgr.B01191
- LOC104433008 (putative clathrin assembly protein At1g25240)
- LOC104414687 (AP-3 complex subunit mu)
- Eucgr.F03442
- LOC104452759 (putative clathrin assembly protein At1g03050)
- LOC104433223 (putative clathrin assembly protein At2g01600)
- LOC104421104 (clathrin light chain 2)
- LOC104449562 (uncharacterized LOC104449562)
- LOC104438456 (putative clathrin assembly protein At2g25430)
- LOC104437385 (uncharacterized LOC104437385)
- LOC104437664 (putative clathrin assembly protein At2g25430)
- LOC104419157 (protein TPLATE)
- LOC104448736 (J domain-containing protein required for chloroplast accumulation response 1)
- LOC104449450 (TSET complex member tstD)
- LOC104421252 (AP-2 complex subunit alpha-1)
- LOC104452468 (dynamin-2A)

Coat protein recruiting (24):
- Eucgr.G01362
- Eucgr.H00640
- Eucgr.L02942
- LOC104419055 (brefeldin A-inhibited guanine nucleotide-exchange protein 1)
- LOC104419246 (ADP-ribosylation factor 1)
- LOC104419248 (ADP-ribosylation factor 2)
- LOC104421579 (ADP-ribosylation factor GTPase-activating protein AGD4)
- LOC104425315 (probable ADP-ribosylation factor GTPase-activating protein AGD14)
- LOC104426483 (probable ADP-ribosylation factor GTPase-activating protein AGD6)
- LOC104433426 (ARF guanine-nucleotide exchange factor GNOM)
- LOC104436368 (brefeldin A-inhibited guanine nucleotide-exchange protein 5)
- LOC104437445 (ADP-ribosylation factor 1)
- LOC104440351 (ARF guanine-nucleotide exchange factor GNL2)
- LOC104440704 (probable ADP-ribosylation factor GTPase-activating protein AGD13)
- LOC104442020 (probable ADP-ribosylation factor GTPase-activating protein AGD8)
- LOC104444341 (brefeldin A-inhibited guanine nucleotide-exchange protein 2)
- LOC104445332 (ADP-ribosylation factor GTPase-activating protein AGD5)
- LOC104448403 (ADP-ribosylation factor GTPase-activating protein AGD5)
- LOC104450160 (ADP-ribosylation factor GTPase-activating protein AGD5)
- LOC104450346 (ADP-ribosylation factor)
- LOC104453555 (ADP-ribosylation factor GTPase-activating protein AGD3)
- LOC104456340 (ADP-ribosylation factor-like protein 5)
- LOC104457360 (ADP-ribosylation factor 1)
- LOC104457361 (ADP-ribosylation factor 1)

Vacuolar protein sorting (14):
LOC104428843, Eucgr.C01032, LOC104448749, LOC104445835, Eucgr.I00289, LOC104449514, LOC104449515, LOC104425113, Eucgr.J02193, LOC104449587, Eucgr.J02202, LOC104453086, LOC104432393, Eucgr.K02156

Tethering (120):
Eucgr.A00407, Eucgr.E02646, Eucgr.F01198, Eucgr.G01407, Eucgr.G01411, Eucgr.G02268, Eucgr.I01732, Eucgr.L01917, LOC104414121, LOC104414320, LOC104415783, LOC104418242, LOC104418315, LOC104418972, LOC104419200, LOC104419475, LOC104419556, LOC104419576, LOC104419882, LOC104420016, LOC104421537, LOC104421595, LOC104421829, LOC104422210, LOC104422460,
LOC104422510, LOC104422549, LOC104422834, LOC104422909, LOC104423099, LOC104423117, LOC104424823, LOC104424848, LOC104425017, LOC104425528, LOC104425587, LOC104425833, LOC104425947, LOC104426429, LOC104427493, LOC104428195, LOC104432513, LOC104432684, LOC104432878, LOC104433053, LOC104433064, LOC104433602, LOC104434031, LOC104434033, LOC104434740,
LOC104434918, LOC104435934, LOC104435948, LOC104436348, LOC104436574, LOC104436606, LOC104436695, LOC104436818, LOC104437020, LOC104437467, LOC104437635, LOC104438272, LOC104438574, LOC104439028, LOC104440885, LOC104441030, LOC104441181, LOC104441327, LOC104441488, LOC104441953, LOC104442137, LOC104442180, LOC104442401, LOC104442954, LOC104443338,
LOC104443636, LOC104444101, LOC104444625, LOC104444672, LOC104445201, LOC104445522, LOC104445615, LOC104445778, LOC104446909, LOC104448031, LOC104448342, LOC104448475, LOC104448500, LOC104449649, LOC104449867, LOC104449876, LOC104449890, LOC104449958, LOC104450097, LOC104450106, LOC104450150, LOC104450216, LOC104450461, LOC104450576, LOC104450745,
LOC104450808, LOC104450906, LOC104451764, LOC104452635, LOC104453889, LOC104454084, LOC104454127, LOC104454141, LOC104454201, LOC104454239, LOC104454242, LOC104454279, LOC104454674, LOC104455468, LOC104456020, LOC104456226, LOC104456333, LOC104456494, LOC104456638, LOC104456872

Target membrane fusion (78):
Eucgr.B03169, Eucgr.C02861, Eucgr.C02867, Eucgr.E00248, Eucgr.E03103, Eucgr.F00296, Eucgr.G00601, Eucgr.G00602, Eucgr.G01609, Eucgr.L00628, Eucgr.L03566, LOC104414998, LOC104415130, LOC104415132, LOC104415167, LOC104415294, LOC104415730, LOC104419412, LOC104419727, LOC104420023, LOC104420297, LOC104421067, LOC104421136, LOC104421422, LOC104421677,
LOC104422838, LOC104424412, LOC104424515, LOC104424543, LOC104424763, LOC104425293, LOC104425565, LOC104425994, LOC104426140, LOC104426753, LOC104426879, LOC104427615, LOC104432441, LOC104433397, LOC104433428, LOC104433963, LOC104435698, LOC104436107, LOC104437660, LOC104437729, LOC104438414, LOC104441072, LOC104441415, LOC104441974, LOC104442038,
LOC104442257, LOC104443035, LOC104443424, LOC104443519, LOC104445275, LOC104445277, LOC104445417, LOC104446898, LOC104447304, LOC104447932, LOC104448007, LOC104448177, LOC104449410, LOC104449624, LOC104450273, LOC104450486, LOC104450740, LOC104452694, LOC104452717, LOC104452720, LOC104452721, LOC104452894, LOC104453516, LOC104454360, LOC104454383,
LOC104454433, LOC104456049, LOC104456548

MapMan bin: Vesicle trafficking > post-Golgi trafficking
Identifier: 22.3
Parent bin: Vesicle trafficking
Child terms with annotated genes: Vesicle trafficking > post-Golgi trafficking > clathrin coated vesicle (CCV) machinery (53); Vesicle trafficking > post-Golgi trafficking > coat protein recruiting (24); Vesicle trafficking > post-Golgi trafficking > vacuolar protein sorting (14); Vesicle trafficking > post-Golgi trafficking > vesicle tethering (120); Vesicle trafficking > post-Golgi trafficking > target membrane fusion (78)
